Target: Or10k2
Organism: Rattus norvegicus (translated from human by orthology)
Evidence: text mining, prediction, high-throughput screens or automatic expansion of pathway diagrams; not curated as such by hand
Identifier: D4A8I2

Text-mined or predicted regulation:
1. Transcription factors without a cited paper, each regulates transcription of Or10k2: Foxa1 [PAZAR, DoRothEA confidence D]; Mef2a, Mef2c [ENCODE-distal]